Organism: Vitis vinifera
Source: GrapeCyc enzyme list, placed on PMN pathways by enzyme name (computationally predicted pathway/genome database)

Reaction steps:
1. ATP + 4-amino-2-methyl-5-pyrimidinemethanol => H+ + ADP + 4-amino-2-methyl-5-(phosphooxymethyl)pyrimidine (EC 2.7.1.49)
   enzyme: hydroxymethylpyrimidine kinase, encoded by Vitvi12g01973
2. 4-amino-2-methyl-5-(phosphooxymethyl)pyrimidine + ATP => 4-amino-2-methyl-5-(diphosphooxymethyl)pyrimidine + ADP (EC 2.7.4.7)
   enzyme: phosphomethylpyrimidine kinase, encoded by Vitvi12g01973

Genes (1): Vitvi12g01973

Pathway name: hydroxymethylpyrimidine salvage

Identifier: PWY-6910
Synonyms: HMP salvage
Pathway class: Thiamine Diphosphate Salvage
Linked pathways: 4-amino-2-methyl-5-(diphosphooxymethyl)pyrimidine -> hydroxymethylpyrimidine salvage -> 4-amino-2-methyl-5-diphosphomethylpyrimidine biosynthesis
Evidence in the reference record: experimental

Summary (from the reference record of this pathway):
General Background Thiamin diphosphate, also known as vitamin B1, is known to play a fundamental role in energy metabolism. It is an essential cofactor for a variety of enzymes such as transketolase, pyruvate dehydrogenase, pyruvate decarboxylase, and α-ketoglutarate dehydrogenase [PMID 15326535]. Its discovery followed from the original early research on the anti-beriberi factor found in rice bran. Beriberi, a neurological disease, was particularly prevalent in Asia, where the refining of rice resulted in the removal of the thiamin-containing husk. Thiamin is synthesized de novo by microorganisms, plants and some lower eukaryotes (e.g. Plasmodium), but not by higher eukaryotes, which must obtain it through their diet. About This Pathway Since the de novo biosynthesis of thiamin diphosphate is a very complex process, many organisms possess various salvage pathways thart enable them to rescue thiamin fragments obtained from the environment. This pathway describes the salvage of hydroxymethylpyrimidine (HMP), a degradation product of thiamin that can be generated by thiaminase enzymes. The salvaged HMP is phosphorylated to form 4-amino-2-methyl-5-diphosphomethylpyrimidine, which is incorporated into the de novo thiamin biosynthetic pathway [PMID 18054064]. In most cases the salvage reaction is catalyzed by the biosynthetic enzyme that catalyzes the following reaction, which is part of the de novo pathway.
